Organism: Francisella uliginis. Proteins placed by automatic annotation (unreviewed entries).

Member: glycine hydroxymethyltransferase (EC 2.1.2.1). Genes: glyA (F7310_03565, A0A1L4BRJ9)
  (6R)-5,10-methylene-5,6,7,8-tetrahydrofolate + glycine + H2O = (6S)-5,6,7,8-tetrahydrofolate + L-serine [RHEA:15481]
Member: methylenetetrahydrofolate dehydrogenase (NADP(+)) (EC 1.5.1.5); methenyltetrahydrofolate cyclohydrolase (EC 3.5.4.9). Genes: folD (F7310_02240, A0A1L4BQX4)
  (6R)-5,10-methylene-5,6,7,8-tetrahydrofolate + NADP(+) = (6R)-5,10-methenyltetrahydrofolate + NADPH [RHEA:22812]
  (6R)-5,10-methenyltetrahydrofolate + H2O = (6R)-10-formyltetrahydrofolate + H(+) [RHEA:23700]

Pathway: tetrahydrofolate interconversion (one-carbon metabolism) in Francisella uliginis.
